Pathway: D-Amino acid metabolism - Bartonella heixiaziensis
KEGG pathway bhx00470
Organism: Bartonella heixiaziensis (Prokaryotes > Bacteria > Alphaproteobacteria > Bartonella)
Genes are placed on KEGG's reference pathway by orthology. The organism may not use every step.
Only part of this genome's gene assignments is listed here.
Class: Metabolism > Metabolism of other amino acids

Reactions
  L-Glutamate <=> D-Glutamate (R00260, EC 5.1.1.3). Catalysed by glutamate racemase: murI (ACRPOS_003500).
  LL-2,6-Diaminoheptanedioate <=> meso-2,6-Diaminoheptanedioate (R02735, EC 5.1.1.7). Catalysed by diaminopimelate epimerase: dapF (ACRPOS_008515).
